Organism: Legionella lansingensis. Proteins placed by automatic annotation (unreviewed entries).

Sub-pathway: pyridoxine 5'-phosphate from D-erythrose 4-phosphate
Step 3 of 5: phosphoserine transaminase (EC 2.6.1.52). Genes: serC (Llan_1046, A0A0W0VRY9)
  4-(phosphooxy)-L-threonine + 2-oxoglutarate = (R)-3-hydroxy-2-oxo-4-phosphooxybutanoate + L-glutamate [RHEA:16573]
  O-phospho-L-serine + 2-oxoglutarate = 3-phosphooxypyruvate + L-glutamate [RHEA:14329]
Step 4 of 5: 4-hydroxythreonine-4-phosphate dehydrogenase (EC 1.1.1.262). Genes: pdxA (Llan_1742, A0A0W0VLP7)
  4-(phosphooxy)-L-threonine + NAD(+) = 3-amino-2-oxopropyl phosphate + CO2 + NADH [RHEA:32275]
Step 5 of 5: pyridoxine 5'-phosphate synthase (EC 2.6.99.2). Genes: pdxJ (Llan_0378, A0A0W0VX60)
  3-amino-2-oxopropyl phosphate + 1-deoxy-D-xylulose 5-phosphate = pyridoxine 5'-phosphate + phosphate + 2 H2O + H(+) [RHEA:15265]

Pathway: pyridoxine 5'-phosphate biosynthesis (cofactor biosynthesis) in Legionella lansingensis.
